Vesicle trafficking > post-Golgi trafficking > clathrin coated vesicle (CCV) machinery > AP-1 trans-Golgi network cargo adaptor complex
Glycine max, MapMan bin assignment (PLAZA 5.0)

Identifier: 22.3.1.2
Parent bin: Vesicle trafficking > post-Golgi trafficking > clathrin coated vesicle (CCV) machinery
Child terms with annotated genes: Vesicle trafficking > post-Golgi trafficking > clathrin coated vesicle (CCV) machinery > AP-1 trans-Golgi network cargo adaptor complex > large subunit gamma (AP1G) (3); Vesicle trafficking > post-Golgi trafficking > clathrin coated vesicle (CCV) machinery > AP-1 trans-Golgi network cargo adaptor complex > large subunit beta (AP1/2B) (3); Vesicle trafficking > post-Golgi trafficking > clathrin coated vesicle (CCV) machinery > AP-1 trans-Golgi network cargo adaptor complex > medium subunit mu (AP1M) (4); Vesicle trafficking > post-Golgi trafficking > clathrin coated vesicle (CCV) machinery > AP-1 trans-Golgi network cargo adaptor complex > small subunit sigma (AP1S) (3)

Vesicle trafficking > post-Golgi trafficking > clathrin coated vesicle (CCV) machinery > AP-1 trans-Golgi network cargo adaptor complex > large subunit gamma (AP1G) (3):
LOC100815152, LOC100802164, LOC100817075

Vesicle trafficking > post-Golgi trafficking > clathrin coated vesicle (CCV) machinery > AP-1 trans-Golgi network cargo adaptor complex > large subunit beta (AP1/2B) (3):
LOC100777522 LOC100807007 LOC100784577

Vesicle trafficking > post-Golgi trafficking > clathrin coated vesicle (CCV) machinery > AP-1 trans-Golgi network cargo adaptor complex > medium subunit mu (AP1M) (4):
LOC100808175 LOC100809800 LOC100789477 LOC100801068

Vesicle trafficking > post-Golgi trafficking > clathrin coated vesicle (CCV) machinery > AP-1 trans-Golgi network cargo adaptor complex > small subunit sigma (AP1S) (3):
- LOC100810513 (AP-1 complex subunit sigma-1)
- LOC100306122 (clathrin adaptor protein complex small subunit)
- LOC100499666 (putative AP-1 complex subunit sigma-2)
